Siroheme biosynthesis in Franzmannia pantelleriensis

Class: Porphyrin-containing compound metabolism. Proteins placed by automatic annotation (unreviewed entries).

Other members. Genes: SAMN05192555_11052 (A0A1G9R3P2), SAMN05192555_11644 (A0A1G9UVF5)
